Pectin degradation in Sesamum indicum

Class: Glycan metabolism. Proteins placed by automatic annotation (unreviewed entries).

Sub-pathway: 2-dehydro-3-deoxy-D-gluconate from pectin
Step 1 of 5: pectinesterase (EC 3.1.1.11). Genes: LOC105155220 (A0A6I9SHY9), LOC105156308 (A0A6I9SLF9), LOC105156324 (A0A6I9SLJ2), LOC105156876 (A0A6I9SN27), LOC105156880 (A0A6I9SN32), LOC105156874 (A0A6I9SN51), LOC105156878 (A0A6I9SN56), LOC105156869 (A0A6I9SP45), LOC105156875 (A0A6I9SP50), LOC105156879 (A0A6I9SP56), LOC105155334 (A0A6I9SR80), LOC105157883 (A0A6I9SR95), LOC105157884 (A0A6I9SRY1), LOC105158170 (A0A6I9SS88), LOC105155935 (A0A6I9SST1), LOC105156877 (A0A6I9SVI2), LOC105159289 (A0A6I9SVI7), LOC105157056 (A0A6I9SVZ2), LOC105158663 (A0A6I9SWE5), LOC105160587 (A0A6I9SZ93), LOC105160762 (A0A6I9SZN3), LOC105160759 (A0A6I9T016), LOC105160553 (A0A6I9T0H5), LOC105160728 (A0A6I9T135), LOC105160588 (A0A6I9T2U7), LOC105160763 (A0A6I9T3C0), LOC105161970 (A0A6I9T3F1), LOC110011249 (A0A6I9T572), LOC105161968 (A0A6I9T7M8), LOC105162853 (A0A6I9T7T6), LOC105162040 (A0A6I9T7V7), LOC105162968 (A0A6I9T849), LOC105163015 (A0A6I9T8A1), LOC105160984 (A0A6I9T8F4), LOC105163103 (A0A6I9T8K0), LOC105161481 (A0A6I9TA30), LOC105162989 (A0A6I9TAS7), LOC105163348 (A0A6I9TBV3), LOC105161969 (A0A6I9TC34), LOC105165101 (A0A6I9TH61), LOC105166744 (A0A6I9TJZ5), LOC105167953 (A0A6I9TK39), LOC105171551 (A0A6I9TVF3), LOC105167644 (A0A6I9TWJ3), LOC105172399 (A0A6I9U093), LOC105171552 (A0A6I9U0Q1), LOC105173729 (A0A6I9U1E1), LOC105173838 (A0A6I9U1L6), LOC105171115 (A0A6I9U1P7), LOC105171126 (A0A6I9U1Q7), LOC105171553 (A0A6I9U340), LOC105173558 (A0A6I9U3R6), LOC105174825 (A0A6I9U491), LOC105173732 (A0A6I9U4B1), LOC105173840 (A0A6I9U4L6), LOC105172400 (A0A6I9U5C3), LOC105173731 (A0A6I9U871), LOC105173733 (A0A6I9U8T0), LOC105171874 (A0A6I9UBF0), LOC105174827 (A0A6I9UBV8), LOC105175159 (A0A6I9UCT6), LOC105176072 (A0A6I9UFC9), LOC105176164 (A0A6I9UGL0), LOC105179050 (A0A6I9UH70), LOC105179222 (A0A6I9UHI2), LOC105176630 (A0A6I9UI82), LOC105178382 (A0A6I9UP01), LOC105179231 (A0A6I9V0L1), LOC105160675 (A0A8M8UYG2), LOC105172055 (A0A8M8V8U9), LOC105178929 (A0A8M8VG44)
  [(1->4)-alpha-D-galacturonosyl methyl ester](n) + n H2O = [(1->4)-alpha-D-galacturonosyl](n) + n methanol + n H(+) [RHEA:22380]

Not placed at a step:
Other members. Genes: LOC105156556 (A0A6I9SN82), LOC105157315 (A0A6I9SPE6), LOC105157724 (A0A6I9SRH5), LOC105158641 (A0A6I9SWB9), LOC105161432 (A0A6I9T393), LOC105163500 (A0A6I9TC84), LOC105167673 (A0A6I9TJ60), LOC105166572 (A0A6I9TJC5), LOC105168553 (A0A6I9TN22), LOC105168600 (A0A6I9TN62), LOC105168137 (A0A6I9TP74), LOC105168345 (A0A6I9TPX7), LOC105167676 (A0A6I9TQI6), LOC105168769 (A0A6I9TR66), LOC105168603 (A0A6I9TZT2), LOC105174396 (A0A6I9U351), LOC105174252 (A0A6I9U5V7), LOC105174180 (A0A6I9U9Y9), LOC105171845 (A0A6I9UBB7), LOC105177214 (A0A6I9UC48), LOC105176596 (A0A6I9UCZ1), LOC105176296 (A0A6I9UG07), LOC105175416 (A0A6I9UNN6), LOC105176604 (A0A6I9USL0), LOC105177213 (A0A6I9UUG5), LOC105168631 (A0A8M8UZ77)
